A KEGG organism pathway
Organism: Brucella suis 1330 (Prokaryotes > Bacteria > Alphaproteobacteria > Brucella)
Derived from the reference map by orthology, which does not show that the pathway is active here.

## Reactions
Succinate + Quinone => Fumarate + Hydroquinone. Quinone + Succinate <=> Hydroquinone + Fumarate (R02164, EC 1.3.5.1). Catalysed by succinate dehydrogenase flavoprotein subunit: sdhA (BS1330_I1896); succinate dehydrogenase iron-sulfur subunit: sdhB (BS1330_I1895); succinate dehydrogenase cytochrome b subunit: sdhC (BS1330_I1898); succinate dehydrogenase membrane anchor subunit: BS1330_I1897.
Ubiquinone + NADH + H+ => Ubiquinol + NAD+. Ubiquinone + NADH + H+ + 4 H+ <=> Ubiquinol + NAD+ + 4 H+ (R11945, EC 7.1.1.2). Catalysed by NADH-quinone oxidoreductase subunit A: nuoA (BS1330_I0798); NADH-quinone oxidoreductase subunit B: nuoB (BS1330_I0799); NADH-quinone oxidoreductase subunit C: nuoC (BS1330_I0800); NADH-quinone oxidoreductase subunit D: nuoD (BS1330_I0801); NADH-quinone oxidoreductase subunit E: nuoE (BS1330_I0802); NADH-quinone oxidoreductase subunit F: nuoF (BS1330_I0803); NADH-quinone oxidoreductase subunit G: nuoG (BS1330_I0804); NADH-quinone oxidoreductase subunit H: nuoH (BS1330_I0805); NADH-quinone oxidoreductase subunit I: nuoI (BS1330_I0806); NADH-quinone oxidoreductase subunit J: nuoJ (BS1330_I0807); NADH-quinone oxidoreductase subunit K: nuoK (BS1330_I0808); NADH-quinone oxidoreductase subunit L: nuoL (BS1330_I0809); NADH-quinone oxidoreductase subunit M: nuoM (BS1330_I0810); NADH-quinone oxidoreductase subunit N: nuoN (BS1330_I0811).

## Other genes on the map
BS1330_II0476: pyridine nucleotide-disulfide oxidoreductase family protein [K03885; EC 1.6.5.9]
BS1330_I1537: ubiquinol-cytochrome c reductase, iron-sulfur subunit [K00411; EC 7.1.1.8]
petB (BS1330_I1536): ubiquinol-cytochrome c reductase, cytochrome b [K00412]
BS1330_I1535: ubiquinol-cytochrome c reductase, cytochrome c1, putative [K00413]
ctaB (BS1330_I0470): protoheme IX farnesyltransferase [K02257; EC 2.5.1.141]
qoxD (BS1330_I0045): ubiquinol oxidase subunit IV [K02300]
coxC (BS1330_I0473): cytochrome c oxidase, subunit III [K02276; EC 7.1.1.9]
coxA (BS1330_I0469): cytochrome c oxidase subunit I [K02274; EC 7.1.1.9]
coxB (BS1330_I0468): cytochrome c oxidase subunit II [K02275; EC 7.1.1.9]
ctaG (BS1330_I0472): cytochrome C oxidase assembly protein [K02258]
BS1330_I0783: cytochrome c oxidase assembly protein, putative [K02259; EC 1.17.99.9]
ccoN (BS1330_I0364): cytochrome c oxidase, cbb3-type, subunit I [K00404; EC 7.1.1.9]
ccoO (BS1330_I0363): cytochrome c oxidase, cbb3-type, subunit II [K00405]
ccoQ (BS1330_I0362): cytochrome c oxidase, cbb3-type, CcoQ subunit [K00407]
ccoP (BS1330_I0361): cytochrome c oxidase, cbb3-type, subunit III [K00406]
BS1330_I0044: ubiquinol oxidase subunit III [K02299]
qoxB (BS1330_I0043): ubiquinol oxidase subunit I [K02298; EC 7.1.1.3]
cyoA (BS1330_I0042): ubiquinol oxidase, subunit II [K02297; EC 7.1.1.3]
cydA (BS1330_II0506): cytochrome d ubiquinol oxidase, subunit I [K00425; EC 7.1.1.7]
cydB (BS1330_II0507): cytochrome d ubiquinol oxidase, subunit II [K00426; EC 7.1.1.7]
ybgT (BS1330_II0508): ybgT protein [K00424; EC 7.1.1.7]
BS1330_I0039: cytochrome c, membrane-bound [K08738]
cycA (BS1330_II0171): cytochrome c2 [K08738]
atpA (BS1330_I1795): F0F1 ATP synthase subunit alpha [K02111; EC 7.1.2.2, 7.2.2.1]
atpD (BS1330_I1793): F0F1 ATP synthase subunit beta [K02112; EC 7.1.2.2, 7.2.2.1]
atpG (BS1330_I1794): F0F1 ATP synthase subunit gamma [K02115]
atpH (BS1330_I1796): F0F1 ATP synthase subunit delta [K02113]
atpC (BS1330_I1792): F0F1 ATP synthase subunit epsilon [K02114]
atpB (BS1330_I0383): F0F1 ATP synthase subunit A [K02108]
BS1330_I0385: F0F1 ATP synthase subunit B' [K02109]
atpF (BS1330_I0386): F0F1 ATP synthase subunit B [K02109]
atpE (BS1330_I0384): F0F1 ATP synthase subunit C [K02110]
ppa (BS1330_I1987): inorganic pyrophosphatase [K01507; EC 3.6.1.1]
ppk (BS1330_I0744): polyphosphate kinase [K00937; EC 2.7.4.1]
BS1330_I0298: hypothetical protein [K22468; EC 2.7.4.34]

## Compounds on the reference map, across all species
H2O; ATP; NAD+; NADH; Oxygen; ADP; Orthophosphate; Diphosphate; Succinate; H+; Fumarate; Triphosphate

Name of this pathway: Oxidative phosphorylation - Brucella suis 1330
KEGG pathway bsi00190
Class: Metabolism > Energy metabolism

## Modules complete in this genome
Cytochrome c oxidase, cbb3-type (M00156)
Cytochrome bd ubiquinol oxidase (M00153)
NADH:quinone oxidoreductase, prokaryotes (M00144)
Succinate dehydrogenase, prokaryotes (M00149)
Cytochrome bc1 complex respiratory unit (M00151)
Cytochrome c oxidase, prokaryotes (M00155)
Cytochrome o ubiquinol oxidase (M00417)
F-type ATPase, prokaryotes and chloroplasts (M00157)
